One subsystem of EMBL GEMs Lonsdalea quercina subsp quercina ATCC 29281, a genome-scale metabolic model of Lonsdalea quercina subsp quercina ATCC 29281: 4 reactions and 1 gene.
The model file names no subsystems; reactions are grouped by the subsystem or pathway that their identifiers have in BiGG, VMH, KEGG or MetaCyc, so a group may be only a fragment of its pathway.

1. 3 Hydroxyacyl ACPCoA Transacylase
   (R)-3-Hydroxyhexanoyl-[acyl-carrier protein] + CoA ⇌ Acyl carrier protein + (R)-Hydroxyhexanoyl-CoA  (cytosol)
   Genes: WP_026742016.1

2. 3 Hydroxyacyl ACPCoA Transacylase
   (R)-3-Hydroxyoctanoyl-[acyl-carrier protein] + CoA ⇌ Acyl carrier protein + (R)-Hydroxyoctanoyl-CoA  (cytosol)
   Genes: WP_026742016.1

3. 3R  3 Hydroxyacyl CoANADP oxidoreductase, EC 1.1.1.36
   3-Oxooctanoyl-CoA + H+ + NADPH ⇌ NADP+ + (R)-Hydroxyoctanoyl-CoA  (cytosol)

4. 3R  3 Hydroxyacyl CoANADP oxidoreductase, EC 1.1.1.36
   3-Oxohexanoyl-CoA + H+ + NADPH ⇌ NADP+ + (R)-Hydroxyhexanoyl-CoA  (cytosol)

Subsystem: PHAs Metabolism